Organism: Bowdeniella nasicola. Proteins placed by automatic annotation (unreviewed entries).

Sub-pathway: (S)-tetrahydrodipicolinate from L-aspartate
Step 1 of 4: aspartate kinase (EC 2.7.2.4). Genes: SAMN02910418_00495 (A0A1H3WUZ1), BSZ39_12180 (A0A1Q5PZ84), BSZ39_09425 (A0A1Q5Q0Z3)
  L-aspartate + ATP = 4-phospho-L-aspartate + ADP [RHEA:23776]
Step 2 of 4: aspartate-semialdehyde dehydrogenase (EC 1.2.1.11). Genes: asd (SAMN02910418_00496, A0A1H3WTY9), asd (BSZ39_09430, A0A1Q5Q0R8)
  L-aspartate 4-semialdehyde + phosphate + NADP(+) = 4-phospho-L-aspartate + NADPH + H(+) [RHEA:24284]
Step 3 of 4: 4-hydroxy-tetrahydrodipicolinate synthase (EC 4.3.3.7). Genes: dapA (SAMN02910418_02302, A0A1H4DPM7), dapA (SAMN02910418_02389, A0A1H4DYQ3), dapA (BSZ39_06855, A0A1Q5Q2Q9), dapA (BSZ39_00245, A0A1Q5Q6A9)
  L-aspartate 4-semialdehyde + pyruvate = (2S,4S)-4-hydroxy-2,3,4,5-tetrahydrodipicolinate + H2O + H(+) [RHEA:34171]
Step 4 of 4: 4-hydroxy-tetrahydrodipicolinate reductase (EC 1.17.1.8). Genes: dapB (SAMN02910418_02118, A0A1H4CZV4), dapB (BSZ39_00195, A0A1Q5Q5U4)
  (S)-2,3,4,5-tetrahydrodipicolinate + NADP(+) + H2O = (2S,4S)-4-hydroxy-2,3,4,5-tetrahydrodipicolinate + NADPH + H(+) [RHEA:35331]
  (S)-2,3,4,5-tetrahydrodipicolinate + NAD(+) + H2O = (2S,4S)-4-hydroxy-2,3,4,5-tetrahydrodipicolinate + NADH + H(+) [RHEA:35323]

Sub-pathway: DL-2,6-diaminopimelate from (S)-tetrahydrodipicolinate
Step 1 of 1: diaminopimelate dehydrogenase (EC 1.4.1.16). Genes: SAMN02910418_00037 (A0A1H3VG00), BSZ39_04135 (A0A1Q5Q413)
  meso-2,6-diaminopimelate + NADP(+) + H2O = (S)-2-amino-6-oxoheptanedioate + NH4(+) + NADPH + H(+) [RHEA:13561]

Sub-pathway: LL-2,6-diaminopimelate from (S)-tetrahydrodipicolinate (succinylase route)
Step 1 of 3: 2,3,4,5-tetrahydropyridine-2,6-dicarboxylate N-succinyltransferase (EC 2.3.1.117). Genes: dapD (SAMN02910418_00076, A0A1H3VJW0)
  (S)-2,3,4,5-tetrahydrodipicolinate + succinyl-CoA + H2O = (S)-2-succinylamino-6-oxoheptanedioate + CoA [RHEA:17325]

Sub-pathway: DL-2,6-diaminopimelate from LL-2,6-diaminopimelate
Step 1 of 1: diaminopimelate epimerase (EC 5.1.1.7). Genes: dapF (SAMN02910418_01646, A0A1H4BC51)
  (2S,6S)-2,6-diaminopimelate = meso-2,6-diaminopimelate [RHEA:15393]

Sub-pathway: L-lysine from DL-2,6-diaminopimelate
Step 1 of 1: diaminopimelate decarboxylase (EC 4.1.1.20). Genes: lysA (SAMN02910418_00180, A0A1H3VRS0), lysA (BSZ39_05425, A0A1Q5Q2Z8)
  meso-2,6-diaminopimelate + H(+) = L-lysine + CO2 [RHEA:15101]

Pathway: L-lysine biosynthesis via DAP pathway (amino-acid biosynthesis) in Bowdeniella nasicola.
